# Nitrogen metabolism - Caprimulgus europaeus (Eurasian nightjar)
KEGG pathway ceur00910
Organism: Caprimulgus europaeus (Eurasian nightjar)
Projected from a reference pathway through KEGG orthologs, so not all of it need apply to this organism.
Only part of this genome's gene assignments is listed here.
Class: Metabolism > Energy metabolism

[Reactions]
  L-Glutamate <=> Ammonia. L-Glutamate + NAD+ + H2O <=> 2-Oxoglutarate + Ammonia + NADH + H+ (R00243, EC 1.4.1.3). Catalysed by glutamate dehydrogenase (NAD(P)+): GLUD1 (306719901).
  L-Glutamate <=> Ammonia. L-Glutamate + NADP+ + H2O <=> 2-Oxoglutarate + Ammonia + NADPH + H+ (R00248, EC 1.4.1.3). Catalysed by glutamate dehydrogenase (NAD(P)+): GLUD1.
  CO2 => HCO3-. HCO3- + H+ <=> CO2 + H2O (R10092, EC 4.2.1.1). Catalysed by carbonic anhydrase: CA7 (306724668).
